HSFA7/ HSFA6B-regulatory network-induced by drought and ABA.

Organism: Synechocystis sp. PCC 6803
Source: Plant Reactome R-SPC-9623703

Inferred computationally, by protein orthology, from the curated rice pathway; names of forms and residue numbers follow that pathway's proteins.

Parent pathway: Response to Drought
Contains the pathways:
- Abscisic acid (ABA) mediated signaling

Participating genes (sub-pathways included) (1): spkC